Organism: Palleronia sediminis. Proteins placed by automatic annotation (unreviewed entries).

Sub-pathway: cob(II)yrinate a,c-diamide from precorrin-2 (aerobic route)
Step 9 of 10: hydrogenobyrinic acid a,c-diamide synthase (glutamine-hydrolyzing) (EC 6.3.5.9). Genes: cobB (E2L08_15695, A0A4R5ZV67)
  hydrogenobyrinate + 2 L-glutamine + 2 ATP + 2 H2O = hydrogenobyrinate a,c-diamide + 2 L-glutamate + 2 ADP + 2 phosphate + 2 H(+) [RHEA:12544]

Sub-pathway: adenosylcobalamin from cob(II)yrinate a,c-diamide
Step 2 of 7: corrinoid adenosyltransferase (EC 2.5.1.17). Genes: cobO (E2L08_15755, A0A4R5ZV71)
  2 cob(II)yrinate a,c diamide + reduced [electron-transfer flavoprotein] + 2 ATP = 2 adenosylcob(III)yrinate a,c-diamide + 2 triphosphate + oxidized [electron-transfer flavoprotein] + 3 H(+) [RHEA:11528]
  2 cob(II)alamin + reduced [electron-transfer flavoprotein] + 2 ATP = 2 adenosylcob(III)alamin + 2 triphosphate + oxidized [electron-transfer flavoprotein] + 3 H(+) [RHEA:28671]
Step 2 of 7: corrinoid adenosyltransferase (EC 2.5.1.17). Genes: E2L08_13625 (A0A4V3B8N7)
  2 cob(II)alamin + reduced [electron-transfer flavoprotein] + 2 ATP = 2 adenosylcob(III)alamin + 2 triphosphate + oxidized [electron-transfer flavoprotein] + 3 H(+) [RHEA:28671]
  2 cob(II)yrinate a,c diamide + reduced [electron-transfer flavoprotein] + 2 ATP = 2 adenosylcob(III)yrinate a,c-diamide + 2 triphosphate + oxidized [electron-transfer flavoprotein] + 3 H(+) [RHEA:11528]
Step 5 of 7: adenosylcobinamide-phosphate guanylyltransferase (EC 2.7.7.62); adenosylcobinamide kinase (EC 2.7.1.156). Genes: cobU (E2L08_03650, A0A4R6ACN1)
  adenosylcob(III)inamide phosphate + GTP + H(+) = adenosylcob(III)inamide-GDP + diphosphate [RHEA:22712]
  adenosylcob(III)inamide + ATP = adenosylcob(III)inamide phosphate + ADP + H(+) [RHEA:15769]
  adenosylcob(III)inamide + GTP = adenosylcob(III)inamide phosphate + GDP + H(+) [RHEA:15765]
Step 7 of 7: adenosylcobinamide-GDP ribazoletransferase (EC 2.7.8.26). Genes: E2L08_03640 (A0A4V3BA59)
  alpha-ribazole + adenosylcob(III)inamide-GDP = adenosylcob(III)alamin + GMP + H(+) [RHEA:16049]
  alpha-ribazole 5'-phosphate + adenosylcob(III)inamide-GDP = adenosylcob(III)alamin 5'-phosphate + GMP + H(+) [RHEA:23560]

Not placed at a step:
Member: threonine-phosphate decarboxylase (EC 4.1.1.81). Genes: E2L08_03670 (A0A4R6AF19)
  O-phospho-L-threonine + H(+) = (R)-1-aminopropan-2-yl phosphate + CO2 [RHEA:11492]
Other members. Genes: cobM (E2L08_15700, A0A4R5ZV63), cobJ (E2L08_15720, A0A4R5ZXD7), E2L08_15775 (A0A4R5ZXE9), E2L08_15715 (A0A4R5ZXG8), E2L08_15730 (A0A4R5ZY69), E2L08_15725 (A0A4R6A1Q8), cbiE (E2L08_15710, A0A4R6A2P6), cobQ (E2L08_15765, A0A4R6A2Q5), cobD (E2L08_03665, A0A4R6AFH9), E2L08_03480 (A0A4R6APX2)

Pathway: adenosylcobalamin biosynthesis (cofactor biosynthesis) in Palleronia sediminis.
